N-acetylneuraminate degradation in Spiroplasma diminutum CUAS-1

Class: Amino-sugar metabolism. Proteins placed by automatic annotation (unreviewed entries).

Sub-pathway: D-fructose 6-phosphate from N-acetylneuraminate
Step 5 of 5: glucosamine-6-phosphate deaminase (EC 3.5.99.6). Genes: nagB (SDIMI_v3c01530, S5M1D7)
  alpha-D-glucosamine 6-phosphate + H2O = beta-D-fructose 6-phosphate + NH4(+) [RHEA:12172]
